One subsystem of AGORA2 Faecalibacterium prausnitzii ERR1022327, a genome-scale metabolic model of Faecalibacterium prausnitzii ERR1022327, version 2.01: 7 reactions and 4 genes.

1. Erythrose 4-phosphate dehydrogenase, EC 1.2.1.72
   D-Erythrose 4-phosphate + Water + Nicotinamide adenine dinucleotide <=> 4-Phospho-D-erythronate + 2 proton + Nicotinamide adenine dinucleotide - reduced  (cytosol)
   Genes: ERR1022327.contigs.RAST.CDS.1614
   MetaNetX MNXR1822

2. Pyridoxine biosynthesis glutamine amidotransferase, EC 2.4.2.-
   Glyceraldehyde 3-phosphate + L-glutamine + D-ribulose 5-phosphate(2-) => L-glutamate + 3 Water + proton + hydrogenphosphate + Pyridoxal 5-phosphate  (cytosol)
   MetaNetX MNXR79873

3. O-Phospho-4-hydroxy-L-threonine:2-oxoglutarate aminotransferase, EC 2.6.1.52
   L-glutamate + 2-Oxo-3-hydroxy-4-phosphobutanoate <=> 2-Oxoglutarate + O-Phospho-4-hydroxy-L-threonine  (cytosol)
   Genes: ERR1022327.contigs.RAST.CDS.238
   MetaNetX MNXR32039

4. 4-Hydroxy-L-threonine synthase, EC 4.2.3.1
   Water + O-Phospho-4-hydroxy-L-threonine => 4-Hydroxy-L-threonine + hydrogenphosphate  (cytosol)
   Genes: ERR1022327.contigs.RAST.CDS.2705
   MetaNetX MNXR239

5. Pyridoxamine Kinase, EC 2.7.1.35
   ATP + Pyridoxamine => ADP + proton + Pyridoxamine 5-phosphate  (cytosol)
   Genes: ERR1022327.contigs.RAST.CDS.1387
   Rhea 25107; KEGG R02493; MetaNetX MNXR103357

6. Pyridoxal Kinase, EC 2.7.1.35
   ATP + Pyridoxal => ADP + proton + Pyridoxal 5-phosphate  (cytosol)
   Genes: ERR1022327.contigs.RAST.CDS.1387
   Rhea 10227; KEGG R00174; MetaNetX MNXR103361

7. Pyridoxine Kinase, EC 2.7.1.35
   ATP + Pyridoxine => ADP + proton + Pyridoxine 5-phosphate  (cytosol)
   Genes: ERR1022327.contigs.RAST.CDS.1387
   Rhea 25111; KEGG R01909; MetaNetX MNXR103362

Genes: ERR1022327.contigs.RAST.CDS.2705, ERR1022327.contigs.RAST.CDS.1614, ERR1022327.contigs.RAST.CDS.238, ERR1022327.contigs.RAST.CDS.1387

Subsystem: Vitamin B6 metabolism